# beta-Alanine metabolism - Citrus x clementina (clementine)
KEGG pathway cic00410
Organism: Citrus x clementina (clementine) (Eukaryotes > Plants > Eudicots > Rue family)
Genes are placed on KEGG's reference pathway by orthology. The organism may not use every step.
Class: Metabolism > Metabolism of other amino acids

Pyrimidine degradation, uracil => beta-alanine, thymine => 3-aminoisobutanoate (module M00046, complete in this genome):
Step 1: Uracil <=> 5,6-Dihydrouracil. 5,6-Dihydrouracil + NADP+ <=> Uracil + NADPH + H+ (R00978, EC 1.3.1.2). Catalysed by dihydropyrimidine dehydrogenase (NADP+): CICLE_v10020301mg.
Step 2: 5,6-Dihydrouracil <=> 3-Ureidopropionate. 5,6-Dihydrouracil + H2O <=> 3-Ureidopropionate (R02269, EC 3.5.2.2). Catalysed by dihydropyrimidinase: CICLE_v10014772mg.
Step 3: 3-Ureidopropionate <=> beta-Alanine. 3-Ureidopropionate + H2O <=> beta-Alanine + CO2 + Ammonia (R00905, EC 3.5.1.6). Catalysed by beta-ureidopropionase: CICLE_v100285991m, CICLE_v100285992m.
Step 4: New starting compound: Thymine => (R)-5,6-Dihydrothymine. (R)-5,6-Dihydrothymine + NADP+ <=> Thymine + NADPH + H+ (R01415, EC 1.3.1.2). Catalysed by dihydropyrimidine dehydrogenase (NADP+): CICLE_v10020301mg.
Step 5: (R)-5,6-Dihydrothymine => (R)-3-Ureidoisobutyrate. (R)-5,6-Dihydrothymine + H2O <=> (R)-3-Ureidoisobutyrate (R03055, EC 3.5.2.2). Catalysed by dihydropyrimidinase: CICLE_v10014772mg.
Step 6: (R)-3-Ureidoisobutyrate => (R)-3-Amino-2-methylpropanoate. (R)-3-Ureidoisobutyrate + H2O <=> (R)-3-Amino-2-methylpropanoate + CO2 + Ammonia (R04666, EC 3.5.1.6). Catalysed by beta-ureidopropionase: CICLE_v100285991m, CICLE_v100285992m.

Malonate semialdehyde pathway, propanoyl-CoA => acetyl-CoA (module M00013, partly present):
Step 1: Propanoyl-CoA <=> Propenoyl-CoA. Propanoyl-CoA + Oxygen <=> Propenoyl-CoA + Hydrogen peroxide (R12356, EC 1.3.3.6). Catalysed by acyl-CoA oxidase: CICLE_v100119342m, CICLE_v10013381mg, CICLE_v10013617mg, CICLE_v10014502mg, CICLE_v10019196mg, CICLE_v10025052mg.
Step 2: Propenoyl-CoA <=> 3-Hydroxypropionyl-CoA. 3-Hydroxypropionyl-CoA <=> Propenoyl-CoA + H2O (R03045, EC 4.2.1.17). Catalysed by enoyl-CoA hydratase: CICLE_v10005645mg.
Step 3: 3-Hydroxypropionyl-CoA <=> 3-Hydroxypropanoate. 3-Hydroxypropanoate + CoA <=> 3-Hydroxypropionyl-CoA + H2O (R03158, EC 3.1.2.4). Catalysed by 3-hydroxyisobutyryl-CoA hydrolase: CICLE_v10008327mg, CICLE_v10008491mg, CICLE_v10020245mg, CICLE_v10020604mg, CICLE_v10020614mg, CICLE_v10023636mg, CICLE_v10032134mg.
Step 4: 3-Hydroxypropanoate <=> 3-Oxopropanoate. 3-Hydroxypropanoate + NAD+ <=> 3-Oxopropanoate + NADH + H+ (R01608, EC 1.1.1.59). Catalysed by 3-hydroxyisobutyrate/3-hydroxypropionate dehydrogenase: CICLE_v10015754mg.
Step 5: 3-Oxopropanoate => Acetyl-CoA. 3-Oxopropanoate + CoA + NAD+ <=> Acetyl-CoA + CO2 + NADH + H+ (R00705, EC 1.2.1.18, 1.2.1.27). Catalysed by malonate-semialdehyde dehydrogenase (acetylating) / methylmalonate-semialdehyde dehydrogenase: CICLE_v10024788mg, CICLE_v10028171mg, CICLE_v10030282mg. Alternatively: 3-Oxopropanoate + CoA + NADP+ <=> Acetyl-CoA + CO2 + NADPH + H+ (R00706, EC 1.2.1.18). Catalysed by malonate-semialdehyde dehydrogenase (acetylating) / methylmalonate-semialdehyde dehydrogenase: CICLE_v10024788mg, CICLE_v10028171mg, CICLE_v10030282mg.

Further reactions:
beta-Alanine => Pantothenate. ATP + (R)-Pantoate + beta-Alanine <=> AMP + Diphosphate + Pantothenate (R02473, EC 6.3.2.1). Catalysed by pantoate--beta-alanine ligase: CICLE_v10021316mg.
L-Aspartate => beta-Alanine. L-Aspartate <=> beta-Alanine + CO2 (R00489, EC 4.1.1.15). Catalysed by glutamate decarboxylase: CICLE_v10015017mg, CICLE_v10019831mg.
Malonyl-CoA => Acetyl-CoA. Malonyl-CoA <=> Acetyl-CoA + CO2 (R00233, EC 4.1.1.9). Catalysed by malonyl-CoA decarboxylase: CICLE_v10015047mg.
Spermine => Spermidine + 3-Aminopropanal. Spermine + Oxygen + H2O <=> Spermidine + 3-Aminopropanal + Hydrogen peroxide (R09076, EC 1.5.3.16, 1.5.3.17). Catalysed by spermine oxidase: CICLE_v10007864mg; polyamine oxidase: CICLE_v10016050mg, CICLE_v10017492mg, CICLE_v10031331mg; polyamine oxidase: CICLE_v10011567mg, CICLE_v10031239mg.
3-Aminopropanal => beta-Alanine. 3-Aminopropanal + NAD+ + H2O <=> beta-Alanine + NADH + H+ (R00904, EC 1.2.1.3). Catalysed by aldehyde dehydrogenase (NAD+): CICLE_v10000776mg, CICLE_v10000949mg, CICLE_v10019638mg, CICLE_v10025492mg, CICLE_v10031155mg; aldehyde dehydrogenase family 7 member A1: CICLE_v10025411mg.
Spermidine => 1,3-Diaminopropane + 4-Aminobutyraldehyde. Spermidine + Oxygen + H2O <=> 1,3-Diaminopropane + 4-Aminobutyraldehyde + Hydrogen peroxide (R01914, EC 1.5.3.14). Catalysed by polyamine oxidase: CICLE_v10016050mg, CICLE_v10017492mg, CICLE_v10031331mg.
4-Aminobutyraldehyde => 4-Aminobutanoate. 4-Aminobutyraldehyde + NAD+ + H2O <=> 4-Aminobutanoate + NADH + H+ (R02549, EC 1.2.1.3). Catalysed by aldehyde dehydrogenase (NAD+): CICLE_v10000776mg, CICLE_v10000949mg, CICLE_v10019638mg, CICLE_v10025492mg, CICLE_v10031155mg; aldehyde dehydrogenase family 7 member A1: CICLE_v10025411mg.
1,3-Diaminopropane => 3-Aminopropanal. 1,3-Diaminopropane + Oxygen + H2O <=> 3-Aminopropanal + Ammonia + Hydrogen peroxide (R03139, EC 1.4.3.21). Catalysed by primary-amine oxidase: CICLE_v10004473mg, CICLE_v10004484mg, CICLE_v10004511mg, CICLE_v10006554mg, CICLE_v10006614mg, CICLE_v10018950mg, CICLE_v10019032mg, CICLE_v10030749mg.
Spermidine => 3-Aminopropanal. Spermidine + Oxygen + H2O <=> Putrescine + 3-Aminopropanal + Hydrogen peroxide (R09077, EC 1.5.3.17). Catalysed by polyamine oxidase: CICLE_v10011567mg, CICLE_v10031239mg.

Compounds on the reference map, across all species:
Acetyl-CoA; L-Aspartate; Malonyl-CoA; beta-Alanine; Propanoyl-CoA; Uracil; L-Histidine; 3-Oxopropanoate; Spermidine; 4-Aminobutanoate; Malonate; Carnosine; 5,6-Dihydrouracil; 4-Aminobutyraldehyde; Spermine; Propynoate; Pantothenate; Propenoyl-CoA; 1,3-Diaminopropane; 3-Hydroxypropanoate; N-Acetyl-beta-alanine; beta-Alanyl-N(pi)-methyl-L-histidine; beta-Alanyl-CoA; 3-Ureidopropionate; D-4'-Phosphopantothenate; Quinolinate; beta-Alanyl-L-arginine; beta-Alanyl-L-lysine; 3-Aminopropanal; 3-Hydroxypropionyl-CoA; beta-Nitropropanoate; 3-Aminopropiononitrile

Modules complete in this genome:
Pyrimidine degradation, uracil => beta-alanine, thymine => 3-aminoisobutanoate (M00046)

Related pathways:
Fatty acid biosynthesis; Pyrimidine metabolism; Alanine, aspartate and glutamate metabolism; Arginine and proline metabolism; Cyanoamino acid metabolism; Propanoate metabolism; Pantothenate and CoA biosynthesis
